EMBL GEMs Chryseobacterium koreense CCUG 49689: Reactions with no subsystem
Organism: Chryseobacterium koreense CCUG 49689
13 reactions and 10 genes.

reaction | equation | compartment | EC | gene rule | PMID
Arsenate reductase (thioredoxin) | Arsenate + Reduced thioredoxin -> Arsenite + H2O + Oxidized thioredoxin | cytosol | 1.20.4.4 | WP_048498456.1 | -
Oxygen Independent coproporphyrinogen-III oxidase | 2 S-Adenosyl-L-methionine + Coproporphyrinogen III + 2 NADPH + 2 Ferredoxin (oxidized form 4:2) -> 2 CO2 + 2 5'-Deoxyadenosine + 2 H+ + 2 L-Methionine + 2 NADP+ + Protoporphyrinogen IX + 2 Ferredoxin (reduced form 4:2) | cytosol | - | WP_083993713.1 | -
Biomass reaction | 0.000215957 10-Formyltetrahydrofolate + 0.497466 L-Alanine + 0.000215957 S-Adenosyl-L-methionine + 0.286451 L-Arginine + 0.233442 L-Asparagine + 0.233442 L-Aspartate + 52.4155 ATP + 0.00504062 Calcium + 0.00504062 Chloride + 0.000557809 CoA + 9.68419e-05 Co2+ + 0.129292 CTP + 0.000686609 Cu2+ + 0.0886878 L-Cysteine + 0.0253397 DATP + 0.0261638 DCTP + 0.0261638 DGTP + 0.0253397 DTTP + 0.000215957 FAD + 0.00650293 Fe2+ + 0.00756142 Fe3+ + 0.254849 L-Glutamine + 0.254849 L-Glutamate + 0.59329 Glycine + 0.208303 GTP + 47.0666 H2O + 0.0917461 L-Histidine + 0.281354 L-Isoleucine + 0.189029 Potassium + 0.436303 L-Leucine + 0.332324 L-Lysine + 0.148832 L-Methionine + 0.00840103 Magnesium + 0.000215957 5,10-Methylenetetrahydrofolate + 0.000669178 Mn2+ + 9.68419e-05 Menaquinol 8 + 0.00177318 NAD+ + 0.000432883 NADP+ + 0.179414 L-Phenylalanine + 0.214074 L-Proline + 0.000215957 Pyridoxal 5'-phosphate + 0.000215957 Riboflavin + 0.208977 L-Serine + 0.004201 Sulfate + 0.000215957 5,6,7,8-Tetrahydrofolate + 0.000215957 Thiamine diphosphate + 0.245675 L-Threonine + 0.0550478 L-Tryptophan + 0.133541 L-Tyrosine + 0.0968419 Undecaprenyl-diphospho-N-acetylmuramoyl-(N-acetylglucosamine)-L-ala-D-glu-meso-2,6-diaminopimeloyl-D-ala-D-ala + 0.139553 UTP + 0.409798 L-Valine + 0.000330231 Zinc -> 52.2462 ADP + 52.2462 H+ + 52.242 Phosphate + 0.749462 Diphosphate | cytosol | - | - | -
Cystathionine b synthase | L-Homocysteine + L-Serine -> H2O + L Cystathionine | cytosol | - | - | -
Cystathionine g lyase | H2O + L Cystathionine -> 2-Oxobutanoate + L-Cysteine + Ammonium | cytosol | - | WP_083993722.1 | -
3 hydroxyacyl CoA dehydratase  3 hydroxydodecanoyl CoA | (S)-3-Hydroxydodecanoyl-CoA <-> H2O + Trans Dodec 2 enoyl CoA | cytosol | - | WP_048500718.1 | -
Glutathione peroxidase | Oxidized glutathione + 2 H2O <-> 2 Reduced glutathione + Hydrogen peroxide | extracellular space | - | WP_048498134.1 | -
3 hydroxyacyl CoA dehydrogenase  acetoacetyl CoA | Acetoacetyl-CoA + H+ + NADH <-> NAD+ + S 3 Hydroxybutyryl CoA | cytosol | - | WP_048498408.1 or WP_048499883.1 | -
3 hydroxyacyl CoA dehydratase  3 hydroxybutanoyl CoA | S 3 Hydroxybutyryl CoA <-> Crotonoyl-CoA + H2O | cytosol | - | WP_048500718.1 | -
Hydroxymethylglutaryl CoA synthase (ir) | Acetoacetyl-CoA + Acetyl-CoA + H2O -> CoA + H+ + Hydroxymethylglutaryl CoA | cytosol | 2.3.3.10 | - | -
Hydroxymethylglutaryl CoA reductase (ir) | 2 H+ + 2 NADPH + Hydroxymethylglutaryl CoA -> CoA + 2 NADP+ + R Mevalonate | cytosol | 1.1.1.34 | WP_048498491.1 | -
Phosphoglycerate kinase | 3-Phospho-D-glyceroyl phosphate + ADP <-> 3-Phospho-D-glycerate + ATP | cytosol | - | WP_048499366.1 | -
Phosphoglycerate mutase | 3-Phospho-D-glycerate <-> D-Glycerate 2-phosphate | cytosol | 5.4.2.12 | WP_048499237.1 | -